Protein homeostasis > proteolysis > metallopeptidase activities > aminopeptidase activities > M24-class methionyl aminopeptidase (MAP1)
Schrenkiella parvula, MapMan bin assignment (PLAZA 5.0)

Identifier: 19.4.5.6.1
Parent bin: Protein homeostasis > proteolysis > metallopeptidase activities > aminopeptidase activities

Genes assigned to this bin (5):
- SpUn0031_0050
- Sp2g14990
- Sp7g34720
- Sp4g27270
- Sp1g11780
